Organism: Massiliimalia timonensis. Proteins placed by automatic annotation (unreviewed entries).

Sub-pathway: 4-methyl-5-(2-phosphoethyl)-thiazole from 5-(2-hydroxyethyl)-4-methylthiazole
Step 1 of 1: hydroxyethylthiazole kinase (EC 2.7.1.50). Genes: thiM (H8702_05565, A0A8J6P768)
  5-(2-hydroxyethyl)-4-methylthiazole + ATP = 4-methyl-5-(2-phosphooxyethyl)-thiazole + ADP + H(+) [RHEA:24212]

Sub-pathway: thiamine phosphate from 4-amino-2-methyl-5-diphosphomethylpyrimidine and 4-methyl-5-(2-phosphoethyl)-thiazole
Step 1 of 1: thiamine phosphate synthase (EC 2.5.1.3). Genes: thiE (H8702_05560, A0A8J6P738)
  4-methyl-5-(2-phosphooxyethyl)-thiazole + 4-amino-2-methyl-5-(diphosphooxymethyl)pyrimidine + H(+) = thiamine phosphate + diphosphate [RHEA:22328]
  2-[(2R,5Z)-2-carboxy-4-methylthiazol-5(2H)-ylidene]ethyl phosphate + 4-amino-2-methyl-5-(diphosphooxymethyl)pyrimidine + 2 H(+) = thiamine phosphate + CO2 + diphosphate [RHEA:47844]
  2-(2-carboxy-4-methylthiazol-5-yl)ethyl phosphate + 4-amino-2-methyl-5-(diphosphooxymethyl)pyrimidine + 2 H(+) = thiamine phosphate + CO2 + diphosphate [RHEA:47848]

Not placed at a step:
Member: tRNA uracil 4-sulfurtransferase (EC 2.8.1.4). Genes: thiI (H8702_10755, A0A8J6TRX2)
  [ThiI sulfur-carrier protein]-S-sulfanyl-L-cysteine + a uridine in tRNA + 2 reduced [2Fe-2S]-[ferredoxin] + ATP + H(+) = [ThiI sulfur-carrier protein]-L-cysteine + a 4-thiouridine in tRNA + 2 oxidized [2Fe-2S]-[ferredoxin] + AMP + diphosphate [RHEA:24176]
  [ThiS sulfur-carrier protein]-C-terminal Gly-Gly-AMP + S-sulfanyl-L-cysteinyl-[cysteine desulfurase] + AH2 = [ThiS sulfur-carrier protein]-C-terminal-Gly-aminoethanethioate + L-cysteinyl-[cysteine desulfurase] + A + AMP + 2 H(+) [RHEA:43340]
Member: aminopyrimidine aminohydrolase (EC 3.5.99.2). Genes: tenA (H8702_05570, A0A8J6PDT1)
  4-amino-5-aminomethyl-2-methylpyrimidine + H2O = 4-amino-5-hydroxymethyl-2-methylpyrimidine + NH4(+) [RHEA:31799]
  thiamine + H2O = 5-(2-hydroxyethyl)-4-methylthiazole + 4-amino-5-hydroxymethyl-2-methylpyrimidine + H(+) [RHEA:17509]

Pathway: thiamine diphosphate biosynthesis (cofactor biosynthesis) in Massiliimalia timonensis.
